# Cell division > cell cycle organisation > sister chromatid separation > cohesin loading > SCC2-SCC4 adherin complex > adherin (SCC2)

Organism: Physcomitrium patens
Source: MapMan bin assignment (MapMan store resource 542)

Genes assigned to this bin (1):
- pp3c15_14600v3.1

Identifier: 13.2.5.2.1.1
Parent bin: Cell division > cell cycle organisation > sister chromatid separation > cohesin loading > SCC2-SCC4 adherin complex
